Organism: Olea europaea
Source: MapMan bin assignment (PLAZA 5.0)

Genes assigned to this bin (1):
- Oeu030249.1

MapMan bin: RNA processing > organelle machinery > RNA modification > C-to-U RNA editing > PPR-type RNA editing factor activities > RNA editing factor (DYW2)
Identifier: 16.11.3.3.4.18
Parent bin: RNA processing > organelle machinery > RNA modification > C-to-U RNA editing > PPR-type RNA editing factor activities
